Lipoprotein biosynthesis (N-acyl transfer) in Borrelia recurrentis A1

Class: Protein modification. Proteins placed by automatic annotation (unreviewed entries).

Member: apolipoprotein N-acyltransferase (EC 2.3.1.269). Genes: lnt (BRE_236, B5RR54)
  N-terminal S-1,2-diacyl-sn-glyceryl-L-cysteinyl-[lipoprotein] + a glycerophospholipid = N-acyl-S-1,2-diacyl-sn-glyceryl-L-cysteinyl-[lipoprotein] + a 2-acyl-sn-glycero-3-phospholipid + H(+) [RHEA:48228]
